FMN biosynthesis in Clostridium tarantellae

Class: Cofactor biosynthesis. Proteins placed by automatic annotation (unreviewed entries).

Sub-pathway: FMN from riboflavin (ATP route)
Step 1 of 1: riboflavin kinase (EC 2.7.1.26); FAD synthase (EC 2.7.7.2). Genes: GBZ86_01380 (A0A6I1MQ55)
  riboflavin + ATP = FMN + ADP + H(+) [RHEA:14357]
  FMN + ATP + H(+) = FAD + diphosphate [RHEA:17237]
